Chlorocyclohexane and chlorobenzene degradation - Phenylobacterium parvum
KEGG pathway phb00361
Organism: Phenylobacterium parvum (Prokaryotes > Bacteria > Alphaproteobacteria > Phenylobacterium)
Projected from a reference pathway through KEGG orthologs, so not all of it need apply to this organism.
Only part of this genome's gene assignments is listed here.
Class: Metabolism > Xenobiotics biodegradation and metabolism

## Reactions
- 2,5-Dichloro-carboxymethylenebut-2-en-4-olide => 2,5-Dichloro-4-oxohex-2-enedioate. 2,5-Dichloro-carboxymethylenebut-2-en-4-olide + H2O <=> 2,5-Dichloro-4-oxohex-2-enedioate (R06835, EC 3.1.1.45). Catalysed by carboxymethylenebutenolidase: HYN04_01180, HYN04_08615.
- cis-2-Chloro-4-carboxymethylenebut-2-en-1,4-olide => 2-Chloromaleylacetate. cis-2-Chloro-4-carboxymethylenebut-2-en-1,4-olide + H2O <=> 2-Chloromaleylacetate (R05511, EC 3.1.1.45). Catalysed by carboxymethylenebutenolidase: HYN04_01180, HYN04_08615.
- trans-4-Carboxymethylenebut-2-en-4-olide => 2-Maleylacetate. trans-4-Carboxymethylenebut-2-en-4-olide + H2O <=> 2-Maleylacetate (R06838, EC 3.1.1.45). Catalysed by carboxymethylenebutenolidase: HYN04_01180, HYN04_08615.
- cis-4-Carboxymethylenebut-2-en-4-olide => 2-Maleylacetate. cis-4-Carboxymethylenebut-2-en-4-olide + H2O <=> 2-Maleylacetate (R03893, EC 3.1.1.45). Catalysed by carboxymethylenebutenolidase: HYN04_01180, HYN04_08615.
- Protoanemonin => cis-Acetylacrylate. Protoanemonin + H2O <=> cis-Acetylacrylate (R05510, EC 3.1.1.45). Catalysed by carboxymethylenebutenolidase: HYN04_01180, HYN04_08615.
- 2,3,5-Trichlorodienelactone => 2,3,5-Trichloromaleylacetate. 2,3,5-Trichlorodienelactone + H2O <=> 2,3,5-Trichloromaleylacetate (R09136, EC 3.1.1.45). Catalysed by carboxymethylenebutenolidase: HYN04_01180, HYN04_08615.
